One subsystem of EMBL GEMs Chryseobacterium indologenes AA5, a genome-scale metabolic model of Chryseobacterium indologenes AA5: 13 reactions and 15 genes.
The model file names no subsystems; reactions are grouped by the subsystem or pathway that their identifiers have in BiGG, VMH, KEGG or MetaCyc, so a group may be only a fragment of its pathway.

1. Aspartate kinase, EC 2.7.2.4
   L-Aspartate + ATP ⇌ 4-Phospho-L-aspartate + ADP  (cytosol)
   Genes: WP_079242736.1 or WP_079243108.1

2. Aspartate-semialdehyde dehydrogenase, EC 1.2.1.11
   L-Aspartate 4-semialdehyde + Nicotinamide adenine dinucleotide phosphate + Phosphate ⇌ 4-Phospho-L-aspartate + H+ + Nicotinamide adenine dinucleotide phosphate - reduced  (cytosol)
   Genes: WP_079240117.1

3. L-allo-threonine dehydrogenase, EC 1.1.1.381
   L-Allo-threonine + Nicotinamide adenine dinucleotide phosphate ⇌ L-2-Amino-3-oxobutanoate + H+ + Nicotinamide adenine dinucleotide phosphate - reduced  (cytosol)
   Genes: WP_079243682.1

4. Homoserine dehydrogenase (NADPH), EC 1.1.1.3
   L-Homoserine + Nicotinamide adenine dinucleotide phosphate ⇌ L-Aspartate 4-semialdehyde + H+ + Nicotinamide adenine dinucleotide phosphate - reduced  (cytosol)
   Genes: WP_079243108.1

5. Dihydrodipicolinate synthase
   L-Aspartate 4-semialdehyde + Pyruvate → 2,3-Dihydrodipicolinate + H+ + 2 H2O  (cytosol)
   Genes: WP_079240539.1 or WP_079241638.1

6. Dihydrodipicolinate reductase (NADPH), EC 1.3.1.26
   2,3-Dihydrodipicolinate + H+ + Nicotinamide adenine dinucleotide phosphate - reduced → Nicotinamide adenine dinucleotide phosphate + 2,3,4,5-Tetrahydrodipicolinate  (cytosol)
   Genes: WP_079240770.1

7. Tetrahydrodipicolinate succinylase, EC 2.3.1.117
   H2O + Succinyl-CoA + 2,3,4,5-Tetrahydrodipicolinate → Coenzyme A + N-Succinyl-2-L-amino-6-oxoheptanedioate  (cytosol)
   Genes: WP_034694413.1 or WP_079242916.1

8. Succinyldiaminopimelate transaminase, EC 2.6.1.17
   2-Oxoglutarate + N-Succinyl-LL-2,6-diaminoheptanedioate ⇌ L-Glutamate + N-Succinyl-2-L-amino-6-oxoheptanedioate  (cytosol)

9. Homoserine kinase, EC 2.7.1.39
   ATP + L-Homoserine → ADP + H+ + O-Phospho-L-homoserine  (cytosol)
   Genes: WP_079243109.1

10. Threonine synthase, EC 4.2.3.1
   H2O + O-Phospho-L-homoserine → Phosphate + L-Threonine  (cytosol)
   Genes: WP_079243110.1

11. Succinyl-diaminopimelate desuccinylase, EC 3.5.1.18
   H2O + N-Succinyl-LL-2,6-diaminoheptanedioate → LL-2,6-Diaminoheptanedioate + Succinate  (cytosol)
   Genes: WP_079240587.1 or WP_079241223.1

12. Diaminopimelate epimerase, EC 5.1.1.7
   LL-2,6-Diaminoheptanedioate ⇌ Meso-2,6-Diaminoheptanedioate  (cytosol)
   Genes: WP_079241193.1

13. Diaminopimelate decarboxylase, EC 4.1.1.20
   Meso-2,6-Diaminoheptanedioate + H+ → CO2 + L-Lysine  (cytosol)
   Genes: WP_079243548.1

Genes: WP_079240117.1, WP_079242736.1, WP_079243108.1, WP_079243682.1, WP_079243548.1, WP_079241193.1, WP_079240770.1, WP_079240539.1, WP_079241638.1, WP_079243109.1, WP_079240587.1, WP_079241223.1, WP_034694413.1, WP_079242916.1, WP_079243110.1

Subsystem: Threonine and Lysine Metabolism